RNA processing > RNA surveillance > mRNA deadenylation-dependent decay > mRNA deadenylation > poly(A)-specific ribonuclease (PARN)
Punica granatum, MapMan bin assignment (PLAZA 5.0)

Identifier: 16.4.2.1.1
Parent bin: RNA processing > RNA surveillance > mRNA deadenylation-dependent decay > mRNA deadenylation

Genes assigned to this bin (1):
- PGR083G1098
